One subsystem of 2589786.3 (emmamglass/ProbioticsAndWomensHealth), a genome-scale metabolic model of Streptococcus shenyangsis: 12 reactions and 17 genes.
The model file names no subsystems; reactions are grouped by the subsystem or pathway that their identifiers have in BiGG, VMH, KEGG or MetaCyc, so a group may be only a fragment of its pathway.
The model names genes by KEGG entries, such as smb:smi_1616. These are probably homologs, not this organism's own genes.

reaction | equation | compartment | EC | gene rule | PMID
R06088 | Sucrose + H2O ⇌ ALPHA-D-GLUCOSE + FRUCTOSE | cytosol | 3.2.1.20, 3.2.1.26, 3.2.1.48 | smb:smi_1616 or laci:CW733_16145 | -
Isomaltose 6-alpha-D-glucanohydrolase | Brachiose + H2O ⇌ beta-D-Glucose + ALPHA-D-GLUCOSE | cytosol | 3.2.1.10 | tur:AT726_07565 | -
Cellobiose Glucohydrolase | CELB + H2O ⇌ 2 beta-D-Glucose | cytosol | 3.2.1.21 | noa:BKM31_32915 | -
maltose glucohydrolase | H2O + Maltose ⇌ 2 ALPHA-D-GLUCOSE | cytosol | 3.2.1.20 | laci:CW733_16145 | -
Hexokinase | ATP + FRUCTOSE ⇌ ADP + H+ + 6-O-phosphonato-beta-D-fructofuranose | cytosol | 2.7.1.1, 2.7.1.4 | snt:SPT_1659 | -
1,4-alpha-D-Glucan:orthophosphate alpha-D-glucosyltransferase | Glucose-1-phosphate + Amylose ⇌ Starch + Phosphate | cytosol | 2.4.1.1 | let:O77CONTIG1_04657 or smb:smi_0135 or smb:smi_0134 or sgw:D7D53_03940 or pfu:PF1108 or axl:AXY_17360 | -
UDP glucuronic epimerase | UDPglucuronate ⇌ UDPgalacturonate | cytosol | 5.1.3.6 | gdi:GDI2522 or deo:CAY53_10930 | -
Adenosine Diphosphate Glucose Pyrophosphorylase | ATP + Glucose-1-phosphate → ADPglucose + PPi | cytosol | 2.7.7.27 | sgw:D7D53_03955 or sgw:D7D53_03950 | -
Protein-N(pai)-phosphohistidine:sugar N(pai)-phosphotransferase | Maltose + Protein N-pros-phosphohistidine ⇌ maltose-6-phosphate + Protein histidine | cytosol | 2.7.1.69 | std:SPPN_03845 | -
R06212 | Sucrose + Protein N-pros-phosphohistidine ⇌ 6-Phosphosucrose + Protein histidine | cytosol | 2.7.1.69 | snb:SP670_1815 | -
Beta-Fructofuranosidase | 6-Phosphosucrose + H2O ⇌ D-glucose-6-phosphate + D-Fructose | cytosol | 3.2.1.26 | smb:smi_1616 | -
D-Glucoside glucohydrolase | D-Glucoside + H2O ⇌ ROH + D-Glucose | cytosol | 3.2.1.21 | noa:BKM31_32915 | -

Subsystem: Starch and sucrose metabolism